One subsystem of EMBL GEMs Roseomonas gilardii U14 5, a genome-scale metabolic model of Roseomonas gilardii U14 5: 30 reactions and 29 genes.
The model file names no subsystems; reactions are grouped by the subsystem or pathway that their identifiers have in BiGG, VMH, KEGG or MetaCyc, so a group may be only a fragment of its pathway.

- D-Alanyl-D-alanine + H2O => 2 D-Alanine in the cytosol. D-alanine-D-alanine dipeptidase (EC 3.4.13.22), encoded by WP_075796730.1.
- H2O + Three disacharide linked murein units (tetrapeptide crosslinked tetrapeptide (A2pm->D-ala) & tetrapeptide corsslinked tetrapeptide (A2pm->D-ala)) (middle of chain) => Three disacharide linked murein units (tetrapeptide crosslinked tetrapeptide (A2pm->D-ala), one uncrosslinked tetrapaptide) (middle of chain) in the periplasm. Murein D,D-endopeptidase (murein4px4px4p) (periplasm), no gene assigned.
- Three disacharide linked murein units (tetrapeptide crosslinked tetrapeptide (A2pm->D-ala), one uncrosslinked tetrapaptide) (middle of chain) => N-Acetyl-D-glucosamine(anhydrous)N-Acetylmuramyl-tetrapeptide + Two disacharide linked murein units, tetrapeptide corsslinked tetrapeptide (A2pm->D-ala) (middle of chain) in the periplasm. Murein lytic transglycosylase (murein4px4p4p) (periplasm), encoded by WP_075798017.1 or WP_075798092.1 or WP_075798920.1 or WP_075799231.1 or WP_075799488.1 or WP_083670232.1.
- N-Acetyl-D-glucosamine(anhydrous)N-Acetylmuramyl-tetrapeptide + H2O => L-alanine-D-glutamate-meso-2,6-diaminoheptanedioate-D-alanine + N-Acetyl-D-glucosamine(anhydrous)N-Acetylmuramic acid in the periplasm. N-Acetyl-D-glucosamine(anhydrous)N-Acetylmuramyl-tetrapeptide amidase (periplasm), encoded by WP_075797365.1.
- ATP [cytosol] + H2O [cytosol] + L-alanine-D-glutamate-meso-2,6-diaminoheptanedioate-D-alanine [periplasm] => L-alanine-D-glutamate-meso-2,6-diaminoheptanedioate-D-alanine [cytosol] + ADP [cytosol] + H+ [cytosol] + Phosphate [cytosol]. Tetrapeptide (LalaDgluMdapDala) transport via ABC system (periplasm), encoded by (WP_075796878.1 and WP_075796934.1 and WP_075797025.1 and WP_075797951.1 and WP_075799374.1) or (WP_075796878.1 and WP_075796934.1 and WP_075797025.1 and WP_075799374.1 and WP_075799375.1) or (WP_075796878.1 and WP_075796934.1 and WP_075799374.1 and WP_075799375.1 and WP_083670612.1) or (WP_075796934.1 and WP_075797025.1 and WP_075797951.1 and WP_075799289.1 and WP_075799374.1) or (WP_075796934.1 and WP_075797025.1 and WP_075797970.1 and WP_075799374.1 and WP_075799375.1) or (WP_075796934.1 and WP_075797951.1 and WP_075797970.1 and WP_075799374.1 and WP_083670612.1).
- L-alanine-D-glutamate-meso-2,6-diaminoheptanedioate-D-alanine + H2O => L-alanine-D-glutamate-meso-2,6-diaminoheptanedioate + D-Alanine in the cytosol. Tetrapeptide L,D-carboxypeptidase, no gene assigned.
- L-alanine-D-glutamate-meso-2,6-diaminoheptanedioate + H2O => Meso-2,6-Diaminoheptanedioate + L-alanine-D-glutamate in the cytosol. L-alanyl-gamma-D-glutamyl-meso-diaminopimelate hydrolase, no gene assigned.
- L-alanine-D-glutamate <=> L-alanine-L-glutamate in the cytosol. L-alanyl-gamma-glutamate epimerase (EC 5.1.1.20), no gene assigned.
- L-alanine-L-glutamate + H2O => L-Alanine + L-Glutamate in the cytosol. L-alanyl-gamma-L-glutamate peptidase (EC 3.4.13.18), encoded by WP_075799762.1.
- L-alanine-D-glutamate-meso-2,6-diaminoheptanedioate + ATP + UDP-N-acetylmuramate => ADP + H+ + Phosphate + UDP-N-acetylmuramoyl-L-alanyl-D-gamma-glutamyl-meso-2,6-diaminopimelate in the cytosol. UDP-N-acetylmuramate:L-alanyl-gamma-D-glutamyl-meso-diaminopimelate ligase, no gene assigned.
- N-Acetyl-D-glucosamine(anhydrous)N-Acetylmuramic acid [periplasm] + H+ [periplasm] => N-Acetyl-D-glucosamine(anhydrous)N-Acetylmuramic acid [cytosol] + H+ [cytosol]. GlcNAc-anhMurNAc transport in via proton symport (periplasm), encoded by WP_083670845.1.
- N-Acetyl-D-glucosamine(anhydrous)N-Acetylmuramic acid + H2O => N-Acetyl-D-glucosamine + 1,6-anhydrous-N-Acetylmuramate in the cytosol. N-Acetyl-D-glucosamine(anhydrous)N-Acetylmuramyl beta -1,4-N-acetylglucosaminidase, encoded by WP_083670557.1.
- N-Acetyl-D-glucosamine + ATP => N-Acetyl-D-glucosamine 6-phosphate + ADP + H+ in the cytosol. N-acetylglucosamine kinase (EC 2.7.1.59), no gene assigned.
- 1,6-anhydrous-N-Acetylmuramate + ATP + H2O => N-acetylmuramate 6-phosphate + ADP + H+ in the cytosol. 1,6-anhydrous-N-Acetylmuramate kinase, encoded by WP_075797328.1.
- N-Acetyl-D-glucosamine(anhydrous)N-Acetylmuramyl-tetrapeptide [periplasm] + H+ [periplasm] => N-Acetyl-D-glucosamine(anhydrous)N-Acetylmuramyl-tetrapeptide [cytosol] + H+ [cytosol]. GlcNAc-anhMurNAc tetrapeptide transport in via proton symport (periplasm), encoded by WP_083670845.1.
- N-Acetyl-D-glucosamine(anhydrous)N-Acetylmuramyl-tetrapeptide + H2O => L-alanine-D-glutamate-meso-2,6-diaminoheptanedioate-D-alanine + N-Acetyl-D-glucosamine(anhydrous)N-Acetylmuramic acid in the cytosol. N-Acetyl-D-glucosamine(anhydrous)N-Acetylmuramyl-tetrapeptide amidase, encoded by WP_075800049.1.
- N-Acetyl-D-glucosamine(anhydrous)N-Acetylmuramyl-tetrapeptide + H2O => N-Acetyl-D-glucosamine + 1,6-anhydrous-N-Acetylmuramyl-tetrapeptide in the cytosol. N-Acetyl-D-glucosamine(anhydrous)N-Acetylmuramyl-tetrapeptide beta -1,4-N-acetylglucosaminidase, encoded by WP_083670557.1.
- 1,6-anhydrous-N-Acetylmuramyl-tetrapeptide + H2O => L-alanine-D-glutamate-meso-2,6-diaminoheptanedioate-D-alanine + 1,6-anhydrous-N-Acetylmuramate in the cytosol. Anhydrous-N-Acetylmuramyl-tetrapeptide amidase, encoded by WP_075800049.1.
- H2O + Two disacharide linked murein units, tetrapeptide corsslinked tetrapeptide (A2pm->D-ala) (middle of chain) => Two linked disacharide tetrapeptide murein units (uncrosslinked, middle of chain) in the periplasm. Murein D,D-endopeptidase (murein4px4p) (periplasm), no gene assigned.
- Two linked disacharide tetrapeptide murein units (uncrosslinked, middle of chain) => 2 N-Acetyl-D-glucosamine(anhydrous)N-Acetylmuramyl-tetrapeptide in the periplasm. Murein lytic transglycosylase (murein4p4p) (periplasm), encoded by WP_075798017.1 or WP_075798092.1 or WP_075798920.1 or WP_075799231.1 or WP_075799488.1 or WP_083670232.1.
- H2O + Two disacharide linked murein units, tripeptide crosslinked tripeptide (A2pm->A2pm) (middle of chain) => Two linked disacharide tripeptide murein units (uncrosslinked, middle of chain) in the periplasm. Murein L,D-endopeptidase (murein3px3p) (periplasm), encoded by WP_075796780.1 or WP_075797124.1 or WP_075797349.1 or WP_075799155.1 or WP_075799285.1 or WP_083670832.1.
- Two linked disacharide tripeptide murein units (uncrosslinked, middle of chain) => 2 N-Acetyl-D-glucosamine(anhydrous)N-Acetylmuramyl-tripeptide in the periplasm. Murein lytic transglycosylase (murein3p3p) (periplasm), encoded by WP_075798017.1 or WP_075798092.1 or WP_075798920.1 or WP_075799231.1 or WP_075799488.1 or WP_083670232.1.
- N-Acetyl-D-glucosamine(anhydrous)N-Acetylmuramyl-tripeptide + H2O => L-alanine-D-glutamate-meso-2,6-diaminoheptanedioate + N-Acetyl-D-glucosamine(anhydrous)N-Acetylmuramic acid in the periplasm. N-Acetyl-D-glucosamine(anhydrous)N-Acetylmuramyl-tripeptide amidase (periplasm), encoded by WP_075797365.1.
- ATP [cytosol] + H2O [cytosol] + L-alanine-D-glutamate-meso-2,6-diaminoheptanedioate [periplasm] => L-alanine-D-glutamate-meso-2,6-diaminoheptanedioate [cytosol] + ADP [cytosol] + H+ [cytosol] + Phosphate [cytosol]. Tripeptide (LalaDgluMdap) transport via ABC system (periplasm), encoded by (WP_075796934.1 and WP_075797025.1 and WP_075797951.1 and WP_075798997.1 and WP_075799374.1) or (WP_075796934.1 and WP_075797025.1 and WP_075798997.1 and WP_075799374.1 and WP_075799375.1) or (WP_075796934.1 and WP_075797951.1 and WP_075798997.1 and WP_075799374.1 and WP_083670612.1) or (WP_075796934.1 and WP_075798997.1 and WP_075799374.1 and WP_075799375.1 and WP_083670612.1).
- N-Acetyl-D-glucosamine(anhydrous)N-Acetylmuramyl-tripeptide [periplasm] + H+ [periplasm] => N-Acetyl-D-glucosamine(anhydrous)N-Acetylmuramyl-tripeptide [cytosol] + H+ [cytosol]. GlcNAc-anhMurNAc tripeptide transport in via proton symport (periplasm), encoded by WP_083670845.1.
- N-Acetyl-D-glucosamine(anhydrous)N-Acetylmuramyl-tripeptide + H2O => L-alanine-D-glutamate-meso-2,6-diaminoheptanedioate + N-Acetyl-D-glucosamine(anhydrous)N-Acetylmuramic acid in the cytosol. N-Acetyl-D-glucosamine(anhydrous)N-Acetylmuramyl-tripeptide amidase, encoded by WP_075800049.1.
- N-Acetyl-D-glucosamine(anhydrous)N-Acetylmuramyl-tripeptide + H2O => N-Acetyl-D-glucosamine + 1,6-anhydrous-N-Acetylmuramyl-tripeptide in the cytosol. N-Acetyl-D-glucosamine(anhydrous)N-Acetylmuramyl-tripeptide beta -1,4-N-acetylglucosaminidase, encoded by WP_083670557.1.
- 1,6-anhydrous-N-Acetylmuramyl-tripeptide + H2O => L-alanine-D-glutamate-meso-2,6-diaminoheptanedioate + 1,6-anhydrous-N-Acetylmuramate in the cytosol. Anhydrous-N-Acetylmuramyl-tripeptide amidase, encoded by WP_075800049.1.
- H2O + Two disacharide linked murein units, pentapeptide corsslinked tripeptide (A2pm->A2pm) (middle of chain) => Two linked disacharide pentapeptide and tripeptide murein units (uncrosslinked, middle of chain) in the periplasm. Murein L,D-endopeptidase (murein5px3p) (periplasm), encoded by WP_075796780.1 or WP_075797124.1 or WP_075797349.1 or WP_075799155.1 or WP_075799285.1 or WP_083670832.1.
- Two linked disacharide tetrapeptide and tripeptide murein units (uncrosslinked, middle of chain) => N-Acetyl-D-glucosamine(anhydrous)N-Acetylmuramyl-tripeptide + N-Acetyl-D-glucosamine(anhydrous)N-Acetylmuramyl-tetrapeptide in the periplasm. Murein lytic transglycosylase (murein4p3p) (periplasm), encoded by WP_075798017.1 or WP_075798092.1 or WP_075798920.1 or WP_075799231.1 or WP_075799488.1 or WP_083670232.1.

Genes: WP_075796934.1, WP_075797025.1, WP_075797951.1, WP_075798997.1, WP_075799374.1, WP_075799375.1, WP_083670612.1, WP_075796878.1, WP_075799289.1, WP_075797970.1, WP_075800049.1, WP_075797365.1, WP_083670557.1, WP_083670845.1, WP_075796730.1, WP_075797328.1, WP_075799762.1, WP_075796780.1, WP_075797124.1, WP_075797349.1, WP_075799155.1, WP_075799285.1, WP_083670832.1, WP_075798017.1, WP_075798092.1, WP_075798920.1, WP_075799231.1, WP_075799488.1, WP_083670232.1

Subsystem: Murein Recycling